Pathway: Pinene, camphor and geraniol degradation - Halomonas cupida
KEGG pathway hck00907
Organism: Halomonas cupida (Prokaryotes > Bacteria > other Gammaproteobacteria > Halomonas)
Genes are placed on KEGG's reference pathway by orthology. The organism may not use every step.
Class: Metabolism > Metabolism of terpenoids and polyketides

Reactions
3-Hydroxy-3-(4-methylpent-3-en-1-yl)glutaryl-CoA => 7-Methyl-3-oxo-6-octenoyl-CoA. 3-Hydroxy-3-(4-methylpent-3-en-1-yl)glutaryl-CoA <=> 7-Methyl-3-oxo-6-octenoyl-CoA + Acetate (R08090, EC 4.1.3.4). Catalysed by hydroxymethylglutaryl-CoA lyase: MRB56_10230, MRB56_13540, MRB56_14950, MRB56_19840.
7-Methyl-3-oxo-6-octenoyl-CoA => 5-Methylhex-4-enoyl-CoA. 7-Methyl-3-oxo-6-octenoyl-CoA + CoA <=> 5-Methylhex-4-enoyl-CoA + Acetyl-CoA (R08091, EC 2.3.1.16). Catalysed by acetyl-CoA acyltransferase: fadA (MRB56_16995).
(2E)-5-Methylhexa-2,4-dienoyl-CoA => 3-Hydroxy-5-methylhex-4-enoyl-CoA. (2E)-5-Methylhexa-2,4-dienoyl-CoA + H2O <=> 3-Hydroxy-5-methylhex-4-enoyl-CoA (R08093, EC 4.2.1.17). Catalysed by 3-hydroxyacyl-CoA dehydrogenase / enoyl-CoA hydratase / 3-hydroxybutyryl-CoA epimerase: MRB56_16145; 3-hydroxyacyl-CoA dehydrogenase / enoyl-CoA hydratase / 3-hydroxybutyryl-CoA epimerase / enoyl-CoA isomerase: fadB (MRB56_17000).
3-Hydroxy-5-methylhex-4-enoyl-CoA => 5-Methyl-3-oxo-4-hexenoyl-CoA. 3-Hydroxy-5-methylhex-4-enoyl-CoA + NAD+ <=> 5-Methyl-3-oxo-4-hexenoyl-CoA + NADH + H+ (R08094, EC 1.1.1.35). Catalysed by 3-hydroxyacyl-CoA dehydrogenase / enoyl-CoA hydratase / 3-hydroxybutyryl-CoA epimerase: MRB56_16145; 3-hydroxyacyl-CoA dehydrogenase / enoyl-CoA hydratase / 3-hydroxybutyryl-CoA epimerase / enoyl-CoA isomerase: fadB.
5-Methyl-3-oxo-4-hexenoyl-CoA => 3-Methylcrotonyl-CoA. 5-Methyl-3-oxo-4-hexenoyl-CoA + CoA <=> 3-Methylcrotonyl-CoA + Acetyl-CoA (R08095, EC 2.3.1.16). Catalysed by acetyl-CoA acyltransferase: fadA.
cis-2-Methyl-5-isopropylhexa-2,5-dienoyl-CoA => 3-Hydroxy-2,6-dimethyl-5-methylene-heptanoyl-CoA. cis-2-Methyl-5-isopropylhexa-2,5-dienoyl-CoA + H2O <=> 3-Hydroxy-2,6-dimethyl-5-methylene-heptanoyl-CoA (R06411, EC 4.2.1.17). Catalysed by 3-hydroxyacyl-CoA dehydrogenase / enoyl-CoA hydratase / 3-hydroxybutyryl-CoA epimerase: MRB56_16145; 3-hydroxyacyl-CoA dehydrogenase / enoyl-CoA hydratase / 3-hydroxybutyryl-CoA epimerase / enoyl-CoA isomerase: fadB.
trans-2-Methyl-5-isopropylhexa-2,5-dienoyl-CoA => 3-Hydroxy-2,6-dimethyl-5-methylene-heptanoyl-CoA. trans-2-Methyl-5-isopropylhexa-2,5-dienoyl-CoA + H2O <=> 3-Hydroxy-2,6-dimethyl-5-methylene-heptanoyl-CoA (R06412, EC 4.2.1.17). Catalysed by 3-hydroxyacyl-CoA dehydrogenase / enoyl-CoA hydratase / 3-hydroxybutyryl-CoA epimerase: MRB56_16145; 3-hydroxyacyl-CoA dehydrogenase / enoyl-CoA hydratase / 3-hydroxybutyryl-CoA epimerase / enoyl-CoA isomerase: fadB.

Other genes on the map
MRB56_15620
